Thiamine diphosphate biosynthesis in Serendipita vermifera MAFF 305830

Class: Cofactor biosynthesis. Proteins placed by automatic annotation (unreviewed entries).

Sub-pathway: thiamine diphosphate from thiamine
Step 1 of 1: thiamine diphosphokinase (EC 2.7.6.2). Genes: M408DRAFT_331129 (A0A0C3B045)
  thiamine + ATP = thiamine diphosphate + AMP + H(+) [RHEA:11576]
